A KEGG organism pathway
Organism: Metarhizium robertsii (Eukaryotes > Fungi > Ascomycetes > Sordariomycetes)
Derived from the reference map by orthology, which does not show that the pathway is active here.

Genes:
  MAA_01143: ku70 protein [K10884]
  MAA_06032: von Willebrand factor, type [K10885]
  MAA_01921: artemis protein [K10887; EC 3.1.-.-]
  MAA_09188: ATP dependent DNA ligase domain protein [K10777; EC 6.5.1.1]
  MAA_09935: DNA ligase [K10777; EC 6.5.1.1]
  MAA_07439: Recombination/repair protein Rad50 [K10866; EC 3.6.-.-]
  MAA_08335: DNA repair protein rad32 [K10865]
  MAA_03665: Nucleotidyltransferase [K10981; EC 2.7.7.7]
  MAA_04101: DNA polymerase [K10981; EC 2.7.7.7]
  MAA_04932: Rad27p/FEN-1 endonuclease-like protein [K04799; EC 3.1.-.-]

Name of this pathway: Non-homologous end-joining - Metarhizium robertsii
KEGG pathway maj03450
Class: Genetic Information Processing > Replication and repair
